TREM2
Organism: Bos taurus

Ligands in cell-cell communication lists:
1. APOA1 (Apolipoprotein A-I): listed by ConnectomeDB2025; inferred from the human pair; PMID 27477018
2. APOA2 (Apolipoprotein A-II): listed by ConnectomeDB2025; inferred from the human pair; PMID 27477018
3. APOB: listed by ConnectomeDB2025; inferred from the human pair; PMID 27477018
4. APOE (Apolipoprotein E): listed by ConnectomeDB2025; inferred from the human pair; PMID 26374899, 27477018
5. CLU (Clusterin): listed by ConnectomeDB2025; inferred from the human pair; PMID 27477018
6. PLG (Plasminogen): listed by ConnectomeDB2025; inferred from the human pair; PMID 27477018